MapMan bin: Nutrient uptake > metal homeostasis > iron > chelation-based strategy uptake > ferric cation-chelator transporter (YSL)
Species: Coffea canephora
Database: MapMan bin assignment (PLAZA 5.0)
Identifier: 25.4.2.2.2
Parent bin: Nutrient uptake > metal homeostasis > iron > chelation-based strategy uptake

Genes assigned to this bin (8):
Cc02_g01090, Cc02_g12760, Cc03_g09250, Cc04_g08440, Cc07_g12500, Cc08_g16700, Cc09_g05220, Cc11_g00130
